AGORA2 Exiguobacterium undae ERR2221363: Glycerophospholipid metabolism (part 1 of 2)
Organism: Exiguobacterium undae ERR2221363
184 reactions and 29 genes.

1. 14-methyl-hexa-decanoyl-ACP[acyl-carrier-protein] transferase (AIHPDCOATA), EC 2.3.1.180
   14-methyl-hexa-decanoyl-ACP + Coenzyme A ⇌ acyl carrier protein + fa12coa,Anteiso-C17:0 CoA Anteisoheptadecanoyl-CoA  (cytosol)
   Genes: ERR2221363.contigs.RAST.CDS.2956

2. 2-methylbutanoyl-CoA[acyl-carrier-protein] transferase (2MBCOATA), EC 2.3.1.180
   2-methylbutanoyl-CoA(4-) + acyl carrier protein ⇌ 2-methylbutanoyl-ACP,2-methylbutyryl-ACP + Coenzyme A  (cytosol)
   Genes: ERR2221363.contigs.RAST.CDS.2956

3. 12-methyl-tetra-decanoyl-ACP[acyl-carrier-protein] transferase (AIPDCOATA), EC 2.3.1.180
   12-methyl-tetra-decanoyl-ACP + Coenzyme A ⇌ acyl carrier protein + fa4coa,Anteiso-C15:0 CoA Anteisopentadecanoyl-CoA  (cytosol)
   Genes: ERR2221363.contigs.RAST.CDS.2956

4. 2-methylpropionyl-CoA[acyl-carrier-protein] transferase (IBCOATA), EC 2.3.1.180
   acyl carrier protein + isobutyryl-CoA(4-) ⇌ 2-methylpropionyl-ACP,isobutyryl-ACP + Coenzyme A  (cytosol)
   Genes: ERR2221363.contigs.RAST.CDS.2956

5. 14-methyl-pentadecanoyl-ACP[acyl-carrier-protein] transferase (IHDCOATA), EC 2.3.1.180
   14-methyl-pentadecanoyl-ACP + Coenzyme A ⇌ acyl carrier protein + fa6coa,Iso-C16:0 CoA Isohexadecanoyl-CoA  (cytosol)
   Genes: ERR2221363.contigs.RAST.CDS.2956

6. 15-methyl-hexa-decanoyl-ACP[acyl-carrier-protein] transferase (IHPDCOATA), EC 2.3.1.180
   15-methyl-hexa-decanoyl-ACP + Coenzyme A ⇌ acyl carrier protein + fa11coa, Iso-C17:0 CoA Isoheptadecanoyl-CoA  (cytosol)
   Genes: ERR2221363.contigs.RAST.CDS.2956

7. 13-methyl-tetra-decanoyl-ACP[acyl-carrier-protein] transferase (IPDCOATA), EC 2.3.1.180
   13-methyl-tetra-decanoyl-ACP + Coenzyme A ⇌ acyl carrier protein + fa3coa,Iso-C15:0 CoA Isopentadecanoyl-CoA  (cytosol)
   Genes: ERR2221363.contigs.RAST.CDS.2956

8. 12-methyl-tridecanoyl-ACP[acyl-carrier-protein] transferase (ITDCOATA), EC 2.3.1.180
   12-methyl-tridecanoyl-ACP + Coenzyme A ⇌ acyl carrier protein + fa1coa,Iso-C14:0 CoA Isotetradecanoyl-CoA  (cytosol)
   Genes: ERR2221363.contigs.RAST.CDS.2956

9. 3-methylbutanoyl-CoA[acyl-carrier-protein] transferase (IVCOATA), EC 2.3.1.180
   acyl carrier protein + Isovaleryl-CoA ⇌ 3-methylbutanoyl-ACP,isovaleryl-ACP + Coenzyme A  (cytosol)
   Genes: ERR2221363.contigs.RAST.CDS.2956

10. hexadecanoyl-ACP[acyl-carrier-protein] transferase (PMTCOATA), EC 2.3.1.180
   Coenzyme A + Palmitoyl-ACP (n-C16:0ACP) ⇌ acyl carrier protein + Palmitoyl-CoA (n-C16:0CoA)  (cytosol)
   Genes: ERR2221363.contigs.RAST.CDS.2956

11. stearyl-ACP[acyl-carrier-protein] transferase (STCOATA), EC 2.3.1.180
   Coenzyme A + Octadecanoyl-ACP (n-C18:0ACP) ⇌ acyl carrier protein + Stearoyl-CoA (n-C18:0CoA)  (cytosol)
   Genes: ERR2221363.contigs.RAST.CDS.2956

12. tetradecanoyl-ACP[acyl-carrier-protein] transferase (TDCOATA), EC 2.3.1.180
   Coenzyme A + Myristoyl-ACP (n-C14:0ACP) ⇌ acyl carrier protein + Tetradecanoyl-CoA (n-C14:0CoA)  (cytosol)
   Genes: ERR2221363.contigs.RAST.CDS.2956

13. myristoyl-1-acylglycerol-3-phosphate O-acyltransferase (ACOAAGPAT140), EC 2.3.1.51
   1-tetradecanoyl-sn-glycerol 3-phosphate + Tetradecanoyl-CoA (n-C14:0CoA) → Coenzyme A + 1,2-ditetradecanoyl-sn-glycerol 3-phosphate  (cytosol)
   Genes: ERR2221363.contigs.RAST.CDS.258 or ERR2221363.contigs.RAST.CDS.3059

14. CDP-diacylglycerol synthetase (n-C14:0) (DASYN140), EC 2.7.7.41
   CTP + proton + 1,2-ditetradecanoyl-sn-glycerol 3-phosphate → CDP-1,2-ditetradecanoylglycerol + Diphosphate  (cytosol)
   Genes: ERR2221363.contigs.RAST.CDS.3019

15. Phosphatidylglycerol synthase (n-C14:0) (PGSA140), EC 2.7.8.5
   CDP-1,2-ditetradecanoylglycerol + Glycerol 3-phosphate → CMP + proton + Phosphatidylglycerophosphate (ditetradecanoyl, n-C14:0)  (cytosol)
   Genes: ERR2221363.contigs.RAST.CDS.1832

16. phosphatidylglycerol phosphate phosphatase (n-C14:0) (PGPP140), EC 3.1.3.27
   Water + Phosphatidylglycerophosphate (ditetradecanoyl, n-C14:0) → Phosphatidylglycerol (ditetradecanoyl, n-C14:0) + hydrogenphosphate  (cytosol)
   Genes: ERR2221363.contigs.RAST.CDS.2830

17. myristoyl-cardiolipin synthase (CLPNS140), EC 2.7.8.-
   2 Phosphatidylglycerol (ditetradecanoyl, n-C14:0) ⇌ cardiolipin (tetratetradecanoyl, n-C14:0) + Glycerol  (cytosol)
   Genes: ERR2221363.contigs.RAST.CDS.1006 or ERR2221363.contigs.RAST.CDS.1887 or ERR2221363.contigs.RAST.CDS.2816 or ERR2221363.contigs.RAST.CDS.338

18. palmitoyl-cardiolipin synthase (CLPNS160), EC 2.7.8.-
   2 Phosphatidylglycerol (dihexadecanoyl, n-C16:0) ⇌ cardiolipin (tetrahexadecanoyl, n-C16:0) + Glycerol  (cytosol)
   Genes: ERR2221363.contigs.RAST.CDS.1006 or ERR2221363.contigs.RAST.CDS.1887 or ERR2221363.contigs.RAST.CDS.2816 or ERR2221363.contigs.RAST.CDS.338

19. stearoyl-cardiolipin synthase (CLPNS180), EC 2.7.8.-
   2 Phosphatidylglycerol (dioctadecanoyl, n-C18:0) ⇌ cardiolipin (tetraoctadecanoyl, n-C18:0) + Glycerol  (cytosol)
   Genes: ERR2221363.contigs.RAST.CDS.1887 or ERR2221363.contigs.RAST.CDS.1006 or ERR2221363.contigs.RAST.CDS.338 or ERR2221363.contigs.RAST.CDS.2816

20. anteisopentadecanoyl-cardiolipin synthase (CLPNSAI15), EC 2.7.8.-
   2 Phosphatidylglycerol (12-methyl-tetradecanoyl, anteiso-C15) ⇌ cardiolipin (12-methyl-tetradecanoyl, anteiso-C15) + Glycerol  (cytosol)
   Genes: ERR2221363.contigs.RAST.CDS.338 or ERR2221363.contigs.RAST.CDS.2816 or ERR2221363.contigs.RAST.CDS.1006 or ERR2221363.contigs.RAST.CDS.1887

21. anteisoheptadecanoyl-cardiolipin synthase (CLPNSAI17), EC 2.7.8.-
   2 Phosphatidylglycerol (14-methyl-hexadecanoyl, anteiso-C17) ⇌ cardiolipin (14-methyl-hexadecanoyl, anteiso-C17) + Glycerol  (cytosol)
   Genes: ERR2221363.contigs.RAST.CDS.2816 or ERR2221363.contigs.RAST.CDS.338 or ERR2221363.contigs.RAST.CDS.1887 or ERR2221363.contigs.RAST.CDS.1006

22. isotetradecanoyl-cardiolipin synthase (CLPNSI14), EC 2.7.8.-
   2 Phosphatidylglycerol (12-methyltridecanoyl, iso-C14) ⇌ cardiolipin (12-methyl-tridecanoyl, iso-C14) + Glycerol  (cytosol)
   Genes: ERR2221363.contigs.RAST.CDS.1006 or ERR2221363.contigs.RAST.CDS.1887 or ERR2221363.contigs.RAST.CDS.2816 or ERR2221363.contigs.RAST.CDS.338

23. isopentadecanoyl-cardiolipin synthase (CLPNSI15), EC 2.7.8.-
   2 Phosphatidylglycerol (13-methyltetradecanoyl, iso-C15) ⇌ cardiolipin (13-methyl-tetradecanoyl, iso-C15) + Glycerol  (cytosol)
   Genes: ERR2221363.contigs.RAST.CDS.2816 or ERR2221363.contigs.RAST.CDS.338 or ERR2221363.contigs.RAST.CDS.1006 or ERR2221363.contigs.RAST.CDS.1887

24. isohexadecanoyl-cardiolipin synthase (CLPNSI16), EC 2.7.8.-
   2 Phosphatidylglycerol (14-methylpentadecanoyl, iso-C16) ⇌ cardiolipin (14-methyl-pentadecanoyl, iso-C16) + Glycerol  (cytosol)
   Genes: ERR2221363.contigs.RAST.CDS.338 or ERR2221363.contigs.RAST.CDS.2816 or ERR2221363.contigs.RAST.CDS.1887 or ERR2221363.contigs.RAST.CDS.1006

25. isoheptadecanoyl-cardiolipin synthase (CLPNSI17), EC 2.7.8.-
   2 Phosphatidylglycerol (15-methyl-hexadecanoyl, iso-C17) ⇌ cardiolipin (15-methyl-hexadecanoyl, iso-C17) + Glycerol  (cytosol)
   Genes: ERR2221363.contigs.RAST.CDS.2816 or ERR2221363.contigs.RAST.CDS.338 or ERR2221363.contigs.RAST.CDS.1006 or ERR2221363.contigs.RAST.CDS.1887

26. Glycerol dehydrogenase (GLYCDx), EC 1.1.1.6
   Glycerol + Nicotinamide adenine dinucleotide → glycerone + proton + Nicotinamide adenine dinucleotide - reduced  (cytosol)
   Genes: ERR2221363.contigs.RAST.CDS.1066 or ERR2221363.contigs.RAST.CDS.2144

27. Glycerol Kinase (GLYK), EC 2.7.1.30
   ATP + Glycerol → ADP + Glycerol 3-phosphate + proton  (cytosol)
   Genes: ERR2221363.contigs.RAST.CDS.1563 or ERR2221363.contigs.RAST.CDS.1900

28. glycerol-3-phosphate acyltransferase (C12:0) (G3PAT120), EC 2.3.1.15
   Dodecanoyl-ACP (n-C12:0ACP) + Glycerol 3-phosphate → 1-acyl-sn-glycerol 3-phosphate(2-) + acyl carrier protein  (cytosol)
   Genes: ERR2221363.contigs.RAST.CDS.1609 and ERR2221363.contigs.RAST.CDS.2955

29. 1-tetradecanoyl-sn-glycerol 3-phosphate O-acyltransferase (n-C12:0) (AGPAT120), EC 2.3.1.51
   1-acyl-sn-glycerol 3-phosphate(2-) + Dodecanoyl-ACP (n-C12:0ACP) → acyl carrier protein + 1,2-didodecanoyl-sn-glycerol 3-phosphate  (cytosol)
   Genes: ERR2221363.contigs.RAST.CDS.3059 or ERR2221363.contigs.RAST.CDS.258

30. CDP-diacylglycerol synthetase (n-C12:0) (DASYN120), EC 2.7.7.41
   CTP + proton + 1,2-didodecanoyl-sn-glycerol 3-phosphate → CDP-1,2-didodecanoylglycerol + Diphosphate  (cytosol)
   Genes: ERR2221363.contigs.RAST.CDS.3019

31. Phosphatidylglycerol synthase (n-C12:0) (PGSA120), EC 2.7.8.5
   CDP-1,2-didodecanoylglycerol + Glycerol 3-phosphate → CMP + proton + Phosphatidylglycerophosphate (didodecanoyl, n-C12:0)  (cytosol)
   Genes: ERR2221363.contigs.RAST.CDS.1832

32. phosphatidylglycerol phosphate phosphatase (n-C14:0) (PGPP120), EC 3.1.3.27
   Water + Phosphatidylglycerophosphate (didodecanoyl, n-C12:0) → Phosphatidylglycerol (didodecanoyl, n-C12:0) + hydrogenphosphate  (cytosol)
   Genes: ERR2221363.contigs.RAST.CDS.2830

33. Phosphatidylserine syntase (n-C12:0) (PSSA120), EC 2.7.8.8
   CDP-1,2-didodecanoylglycerol + L-serine → CMP + proton + phosphatidylserine (didodecanoyl, n-C12:0)  (cytosol)
   Genes: ERR2221363.contigs.RAST.CDS.1927

34. Phosphatidylserine decarboxylase (n-C12:0) (PSD120), EC 4.1.1.65
   proton + phosphatidylserine (didodecanoyl, n-C12:0) → Carbon dioxide + phosphatidylethanolamine (didodecanoyl, n-C12:0)  (cytosol)
   Genes: ERR2221363.contigs.RAST.CDS.1944

35. Lysophospholipase L1 (2-acylglycerophosphotidate, n-C12:0) (LPLIPAL1A120), EC 3.1.1.5
   1-acyl-sn-glycerol 3-phosphate(2-) + Water → laurate + Glycerol 3-phosphate + proton  (cytosol)
   Genes: ERR2221363.contigs.RAST.CDS.2321

36. glycerol-3-phosphate acyltransferase (C14:0) (G3PAT140), EC 2.3.1.15
   Glycerol 3-phosphate + Myristoyl-ACP (n-C14:0ACP) → 1-tetradecanoyl-sn-glycerol 3-phosphate + acyl carrier protein  (cytosol)
   Genes: ERR2221363.contigs.RAST.CDS.1609 and ERR2221363.contigs.RAST.CDS.2955

37. 1-tetradecanoyl-sn-glycerol 3-phosphate O-acyltransferase (n-C14:0) (AGPAT140), EC 2.3.1.51
   1-tetradecanoyl-sn-glycerol 3-phosphate + Myristoyl-ACP (n-C14:0ACP) → acyl carrier protein + 1,2-ditetradecanoyl-sn-glycerol 3-phosphate  (cytosol)
   Genes: ERR2221363.contigs.RAST.CDS.3059 or ERR2221363.contigs.RAST.CDS.258

38. Lysophospholipase L1 (2-acylglycerophosphotidate, n-C14:0) (LPLIPAL1A140), EC 3.1.1.5
   1-tetradecanoyl-sn-glycerol 3-phosphate + Water → Glycerol 3-phosphate + proton + tetradecanoate (n-C14:0)  (cytosol)
   Genes: ERR2221363.contigs.RAST.CDS.2321

39. glycerol-3-phosphate acyltransferase (C14:1) (G3PAT141), EC 2.3.1.15
   Glycerol 3-phosphate + cis-tetradec-7-enoyl-[acyl-carrier protein] (n-C14:1) → 1-tetradec-7-enoyl-sn-glycerol 3-phosphate + acyl carrier protein  (cytosol)
   Genes: ERR2221363.contigs.RAST.CDS.1609 and ERR2221363.contigs.RAST.CDS.2955

40. 1-tetradec-7-enoyl-sn-glycerol 3-phosphate O-acyltransferase (n-C14:1) (AGPAT141), EC 2.3.1.51
   1-tetradec-7-enoyl-sn-glycerol 3-phosphate + cis-tetradec-7-enoyl-[acyl-carrier protein] (n-C14:1) → acyl carrier protein + 1,2-ditetradec-7-enoyl-sn-glycerol 3-phosphate  (cytosol)
   Genes: ERR2221363.contigs.RAST.CDS.258 or ERR2221363.contigs.RAST.CDS.3059

41. CDP-diacylglycerol synthetase (n-C14:1) (DASYN141), EC 2.7.7.41
   CTP + proton + 1,2-ditetradec-7-enoyl-sn-glycerol 3-phosphate → CDP-1,2-ditetradec-7-enoylglycerol + Diphosphate  (cytosol)
   Genes: ERR2221363.contigs.RAST.CDS.3019

42. Phosphatidylglycerol synthase (n-C14:1) (PGSA141), EC 2.7.8.5
   CDP-1,2-ditetradec-7-enoylglycerol + Glycerol 3-phosphate → CMP + proton + Phosphatidylglycerophosphate (ditetradec-7-enoyl, n-C14:1)  (cytosol)
   Genes: ERR2221363.contigs.RAST.CDS.1832

43. phosphatidylglycerol phosphate phosphatase (n-C14:1) (PGPP141), EC 3.1.3.27
   Water + Phosphatidylglycerophosphate (ditetradec-7-enoyl, n-C14:1) → Phosphatidylglycerol (ditetradec-7-enoyl, n-C14:1) + hydrogenphosphate  (cytosol)
   Genes: ERR2221363.contigs.RAST.CDS.2830

44. Phosphatidylserine syntase (n-C14:1) (PSSA141), EC 2.7.8.8
   CDP-1,2-ditetradec-7-enoylglycerol + L-serine → CMP + proton + phosphatidylserine (ditetradec-7-enoyl, n-C14:1)  (cytosol)
   Genes: ERR2221363.contigs.RAST.CDS.1927

45. Phosphatidylserine decarboxylase (n-C14:1) (PSD141), EC 4.1.1.65
   proton + phosphatidylserine (ditetradec-7-enoyl, n-C14:1) → Carbon dioxide + phosphatidylethanolamine (ditetradec-7-enoyl, n-C14:1)  (cytosol)
   Genes: ERR2221363.contigs.RAST.CDS.1944

46. Lysophospholipase L1 (2-acylglycerophosphotidate, n-C14:1) (LPLIPAL1A141), EC 3.1.1.5
   1-tetradec-7-enoyl-sn-glycerol 3-phosphate + Water → Glycerol 3-phosphate + proton + tetradecenoate (n-C14:1)  (cytosol)
   Genes: ERR2221363.contigs.RAST.CDS.2321

47. glycerol-3-phosphate acyltransferase (C16:0) (G3PAT160), EC 2.3.1.15
   Glycerol 3-phosphate + Palmitoyl-ACP (n-C16:0ACP) → 1-hexadecanoyl-sn-glycerol 3-phosphate + acyl carrier protein  (cytosol)
   Genes: ERR2221363.contigs.RAST.CDS.1609 and ERR2221363.contigs.RAST.CDS.2955

48. palmitoyl-1-acylglycerol-3-phosphate O-acyltransferase (ACOAAGPAT160), EC 2.3.1.51
   1-hexadecanoyl-sn-glycerol 3-phosphate + Palmitoyl-CoA (n-C16:0CoA) → Coenzyme A + 1,2-dihexadecanoyl-sn-glycerol 3-phosphate  (cytosol)
   Genes: ERR2221363.contigs.RAST.CDS.3059 or ERR2221363.contigs.RAST.CDS.258

49. CDP-diacylglycerol synthetase (n-C16:0) (DASYN160), EC 2.7.7.41
   CTP + proton + 1,2-dihexadecanoyl-sn-glycerol 3-phosphate → CDP-1,2-dihexadecanoylglycerol + Diphosphate  (cytosol)
   Genes: ERR2221363.contigs.RAST.CDS.3019

50. Phosphatidylglycerol synthase (n-C16:0) (PGSA160), EC 2.7.8.5
   CDP-1,2-dihexadecanoylglycerol + Glycerol 3-phosphate → CMP + proton + Phosphatidylglycerophosphate (dihexadecanoyl, n-C16:0)  (cytosol)
   Genes: ERR2221363.contigs.RAST.CDS.1832

51. phosphatidylglycerol phosphate phosphatase (n-C16:0) (PGPP160), EC 3.1.3.27
   Water + Phosphatidylglycerophosphate (dihexadecanoyl, n-C16:0) → Phosphatidylglycerol (dihexadecanoyl, n-C16:0) + hydrogenphosphate  (cytosol)
   Genes: ERR2221363.contigs.RAST.CDS.2830

52. Phosphatidylserine syntase (n-C16:0) (PSSA160), EC 2.7.8.8
   CDP-1,2-dihexadecanoylglycerol + L-serine → CMP + proton + phosphatidylserine (dihexadecanoyl, n-C16:0)  (cytosol)
   Genes: ERR2221363.contigs.RAST.CDS.1927

53. Phosphatidylserine decarboxylase (n-C16:0) (PSD160), EC 4.1.1.65
   proton + phosphatidylserine (dihexadecanoyl, n-C16:0) → Carbon dioxide + phosphatidylethanolamine (dihexadecanoyl, n-C16:0)  (cytosol)
   Genes: ERR2221363.contigs.RAST.CDS.1944

54. 1-hexadecanoyl-sn-glycerol 3-phosphate O-acyltransferase (n-C16:0) (AGPAT160), EC 2.3.1.51
   1-hexadecanoyl-sn-glycerol 3-phosphate + Palmitoyl-ACP (n-C16:0ACP) → acyl carrier protein + 1,2-dihexadecanoyl-sn-glycerol 3-phosphate  (cytosol)
   Genes: ERR2221363.contigs.RAST.CDS.258 or ERR2221363.contigs.RAST.CDS.3059

55. Lysophospholipase L1 (2-acylglycerophosphotidate, n-C16:0) (LPLIPAL1A160), EC 3.1.1.5
   1-hexadecanoyl-sn-glycerol 3-phosphate + Water → Glycerol 3-phosphate + proton + Hexadecanoate (n-C16:0)  (cytosol)
   Genes: ERR2221363.contigs.RAST.CDS.2321

56. glycerol-3-phosphate acyltransferase (C16:1) (G3PAT161), EC 2.3.1.15
   Glycerol 3-phosphate + cis-hexadec-9-enoyl-[acyl-carrier protein] (n-C16:1) → 1-hexadec-9-enoyl-sn-glycerol 3-phosphate + acyl carrier protein  (cytosol)
   Genes: ERR2221363.contigs.RAST.CDS.1609 and ERR2221363.contigs.RAST.CDS.2955

57. 1-hexadec-7-enoyl-sn-glycerol 3-phosphate O-acyltransferase (n-C16:1) (AGPAT161), EC 2.3.1.51
   1-hexadec-9-enoyl-sn-glycerol 3-phosphate + cis-hexadec-9-enoyl-[acyl-carrier protein] (n-C16:1) → acyl carrier protein + 1,2-dihexadec-9-enoyl-sn-glycerol 3-phosphate  (cytosol)
   Genes: ERR2221363.contigs.RAST.CDS.3059 or ERR2221363.contigs.RAST.CDS.258

58. CDP-diacylglycerol synthetase (n-C16:1) (DASYN161), EC 2.7.7.41
   CTP + proton + 1,2-dihexadec-9-enoyl-sn-glycerol 3-phosphate → CDP-1,2-dihexadec-9-enoylglycerol + Diphosphate  (cytosol)
   Genes: ERR2221363.contigs.RAST.CDS.3019

59. Phosphatidylglycerol synthase (n-C16:1) (PGSA161), EC 2.7.8.5
   CDP-1,2-dihexadec-9-enoylglycerol + Glycerol 3-phosphate → CMP + proton + Phosphatidylglycerophosphate (dihexadec-9-enoyl, n-C16:1)  (cytosol)
   Genes: ERR2221363.contigs.RAST.CDS.1832

60. phosphatidylglycerol phosphate phosphatase (n-C16:1) (PGPP161), EC 3.1.3.27
   Water + Phosphatidylglycerophosphate (dihexadec-9-enoyl, n-C16:1) → Phosphatidylglycerol (dihexadec-9-enoyl, n-C16:1) + hydrogenphosphate  (cytosol)
   Genes: ERR2221363.contigs.RAST.CDS.2830

61. Phosphatidylserine syntase (n-C16:1) (PSSA161), EC 2.7.8.8
   CDP-1,2-dihexadec-9-enoylglycerol + L-serine → CMP + proton + phosphatidylserine (dihexadec-9-enoyl, n-C16:1)  (cytosol)
   Genes: ERR2221363.contigs.RAST.CDS.1927

62. Phosphatidylserine decarboxylase (n-C16:1) (PSD161), EC 4.1.1.65
   proton + phosphatidylserine (dihexadec-9-enoyl, n-C16:1) → Carbon dioxide + phosphatidylethanolamine (dihexadec-9enoyl, n-C16:1)  (cytosol)
   Genes: ERR2221363.contigs.RAST.CDS.1944

63. Lysophospholipase L1 (2-acylglycerophosphotidate, n-C16:1) (LPLIPAL1A161), EC 3.1.1.5
   1-hexadec-9-enoyl-sn-glycerol 3-phosphate + Water → Glycerol 3-phosphate + proton + Hexadecenoate (n-C16:1)  (cytosol)
   Genes: ERR2221363.contigs.RAST.CDS.2321

64. glycerol-3-phosphate acyltransferase (C18:0) (G3PAT180), EC 2.3.1.15
   Glycerol 3-phosphate + Octadecanoyl-ACP (n-C18:0ACP) → 1-octadecanoyl-sn-glycerol 3-phosphate + acyl carrier protein  (cytosol)
   Genes: ERR2221363.contigs.RAST.CDS.1609 and ERR2221363.contigs.RAST.CDS.2955

65. stearoyl-1-acylglycerol-3-phosphate O-acyltransferase (ACOAAGPAT180), EC 2.3.1.51
   1-octadecanoyl-sn-glycerol 3-phosphate + Stearoyl-CoA (n-C18:0CoA) → Coenzyme A + 1,2-dioctadecanoyl-sn-glycerol 3-phosphate  (cytosol)
   Genes: ERR2221363.contigs.RAST.CDS.3059 or ERR2221363.contigs.RAST.CDS.258

66. CDP-diacylglycerol synthetase (n-C18:0) (DASYN180), EC 2.7.7.41
   CTP + proton + 1,2-dioctadecanoyl-sn-glycerol 3-phosphate → CDP-1,2-dioctadecanoylglycerol + Diphosphate  (cytosol)
   Genes: ERR2221363.contigs.RAST.CDS.3019

67. Phosphatidylglycerol synthase (n-C18:0) (PGSA180), EC 2.7.8.5
   CDP-1,2-dioctadecanoylglycerol + Glycerol 3-phosphate → CMP + proton + Phosphatidylglycerophosphate (dioctadecanoyl, n-C18:0)  (cytosol)
   Genes: ERR2221363.contigs.RAST.CDS.1832

68. phosphatidylglycerol phosphate phosphatase (n-C18:0) (PGPP180), EC 3.1.3.27
   Water + Phosphatidylglycerophosphate (dioctadecanoyl, n-C18:0) → Phosphatidylglycerol (dioctadecanoyl, n-C18:0) + hydrogenphosphate  (cytosol)
   Genes: ERR2221363.contigs.RAST.CDS.2830

69. Phosphatidylserine syntase (n-C18:0) (PSSA180), EC 2.7.8.8
   CDP-1,2-dioctadecanoylglycerol + L-serine → CMP + proton + phosphatidylserine (dioctadecanoyl, n-C18:0)  (cytosol)
   Genes: ERR2221363.contigs.RAST.CDS.1927

70. Phosphatidylserine decarboxylase (n-C18:0) (PSD180), EC 4.1.1.65
   proton + phosphatidylserine (dioctadecanoyl, n-C18:0) → Carbon dioxide + phosphatidylethanolamine (dioctadecanoyl, n-C18:0)  (cytosol)
   Genes: ERR2221363.contigs.RAST.CDS.1944

71. 1-octadecanoyl-sn-glycerol 3-phosphate O-acyltransferase (n-C18:0) (AGPAT180), EC 2.3.1.51
   1-octadecanoyl-sn-glycerol 3-phosphate + Octadecanoyl-ACP (n-C18:0ACP) → acyl carrier protein + 1,2-dioctadecanoyl-sn-glycerol 3-phosphate  (cytosol)
   Genes: ERR2221363.contigs.RAST.CDS.3059 or ERR2221363.contigs.RAST.CDS.258

72. Lysophospholipase L1 (2-acylglycerophosphotidate, n-C18:0) (LPLIPAL1A180), EC 3.1.1.5
   1-octadecanoyl-sn-glycerol 3-phosphate + Water → Glycerol 3-phosphate + proton + octadecanoate (n-C18:0)  (cytosol)
   Genes: ERR2221363.contigs.RAST.CDS.2321

73. glycerol-3-phosphate acyltransferase (C18:1) (G3PAT181), EC 2.3.1.15
   Glycerol 3-phosphate + cis-octadec-11-enoyl-[acyl-carrier protein] (n-C18:1) → 1-octadec-11-enoyl-sn-glycerol 3-phosphate + acyl carrier protein  (cytosol)
   Genes: ERR2221363.contigs.RAST.CDS.1609 and ERR2221363.contigs.RAST.CDS.2955

74. 1-octadec-7-enoyl-sn-glycerol 3-phosphate O-acyltransferase (n-C18:1) (AGPAT181), EC 2.3.1.51
   1-octadec-11-enoyl-sn-glycerol 3-phosphate + cis-octadec-11-enoyl-[acyl-carrier protein] (n-C18:1) → acyl carrier protein + 1,2-dioctadec-11-enoyl-sn-glycerol 3-phosphate  (cytosol)
   Genes: ERR2221363.contigs.RAST.CDS.258 or ERR2221363.contigs.RAST.CDS.3059

75. CDP-diacylglycerol synthetase (n-C18:1) (DASYN181), EC 2.7.7.41
   CTP + proton + 1,2-dioctadec-11-enoyl-sn-glycerol 3-phosphate → CDP-1,2-dioctadec-11-enoylglycerol + Diphosphate  (cytosol)
   Genes: ERR2221363.contigs.RAST.CDS.3019

76. Phosphatidylglycerol synthase (n-C18:1) (PGSA181), EC 2.7.8.5
   CDP-1,2-dioctadec-11-enoylglycerol + Glycerol 3-phosphate → CMP + proton + Phosphatidylglycerophosphate (dioctadec-11-enoyl, n-C18:1)  (cytosol)
   Genes: ERR2221363.contigs.RAST.CDS.1832

77. phosphatidylglycerol phosphate phosphatase (n-C18:1) (PGPP181), EC 3.1.3.27
   Water + Phosphatidylglycerophosphate (dioctadec-11-enoyl, n-C18:1) → Phosphatidylglycerol (dioctadec-11-enoyl, n-C18:1) + hydrogenphosphate  (cytosol)
   Genes: ERR2221363.contigs.RAST.CDS.2830

78. Phosphatidylserine syntase (n-C18:1) (PSSA181), EC 2.7.8.8
   CDP-1,2-dioctadec-11-enoylglycerol + L-serine → CMP + proton + phosphatidylserine (dioctadec-11-enoyl, n-C18:1)  (cytosol)
   Genes: ERR2221363.contigs.RAST.CDS.1927

79. Phosphatidylserine decarboxylase (n-C18:1) (PSD181), EC 4.1.1.65
   proton + phosphatidylserine (dioctadec-11-enoyl, n-C18:1) → Carbon dioxide + phosphatidylethanolamine (dioctadec-11-enoyl, n-C18:1)  (cytosol)
   Genes: ERR2221363.contigs.RAST.CDS.1944

80. Lysophospholipase L1 (2-acylglycerophosphotidate, n-C18:1) (LPLIPAL1A181), EC 3.1.1.5
   1-octadec-11-enoyl-sn-glycerol 3-phosphate + Water → Glycerol 3-phosphate + proton + octadecenoate (n-C18:1)  (cytosol)
   Genes: ERR2221363.contigs.RAST.CDS.2321

81. anteisopentadecanoyl-glycerol-3-phosphate O-acyltransferase (G3PATAI15), EC 2.3.1.15
   fa4coa,Anteiso-C15:0 CoA Anteisopentadecanoyl-CoA + Glycerol 3-phosphate + proton → 1-anteisopentadecanoyl-sn-glycerol 3-phosphate (12-methyl-tetradecanoyl, anteiso-C15) + Coenzyme A  (cytosol)
   Genes: ERR2221363.contigs.RAST.CDS.1609 and ERR2221363.contigs.RAST.CDS.2955

82. anteisopentadecanoyl-1-acylglycerol-3-phosphate O-acyltransferase (ACOAAGPATAI15), EC 2.3.1.51
   1-anteisopentadecanoyl-sn-glycerol 3-phosphate (12-methyl-tetradecanoyl, anteiso-C15) + fa4coa,Anteiso-C15:0 CoA Anteisopentadecanoyl-CoA → Coenzyme A + proton + 1,2-dianteisopentadecanoyl-sn-glycerol 3-phosphate (12-methyl-tetradecanoyl, anteiso-C15)  (cytosol)
   Genes: ERR2221363.contigs.RAST.CDS.258 or ERR2221363.contigs.RAST.CDS.3059

83. anteisopentadecanoyl-phosphatidate cytidylyltransferase (DASYNAI15), EC 2.7.7.41
   CTP + proton + 1,2-dianteisopentadecanoyl-sn-glycerol 3-phosphate (12-methyl-tetradecanoyl, anteiso-C15) → CDP-1,2-dianteisopentadecanoylglycerol (12-methyl-tetradecanoyl, anteiso-C15) + Diphosphate  (cytosol)
   Genes: ERR2221363.contigs.RAST.CDS.3019

84. anteisopentadecanoyl-CDPdiacylglycerolsn-glycerol-3-phosphate 3-phosphatidyltransferase (PGSAAI15), EC 2.7.8.5
   CDP-1,2-dianteisopentadecanoylglycerol (12-methyl-tetradecanoyl, anteiso-C15) + Glycerol 3-phosphate → CMP + proton + Phosphatidylglycerophosphate (12-methyl-tetradecanoyl, anteiso-C15)  (cytosol)
   Genes: ERR2221363.contigs.RAST.CDS.1832

85. anteisopentadecanoyl-Phosphatidylglycerophosphate phosphohydrolase (PGPPAI15), EC 3.1.3.27
   Water + Phosphatidylglycerophosphate (12-methyl-tetradecanoyl, anteiso-C15) → Phosphatidylglycerol (12-methyl-tetradecanoyl, anteiso-C15) + hydrogenphosphate  (cytosol)
   Genes: ERR2221363.contigs.RAST.CDS.2830

86. anteisopentadecanoyl-CDPdiacylglycerol-serine O-phosphatidyltransferase (PSSAAI15), EC 2.7.8.8
   CDP-1,2-dianteisopentadecanoylglycerol (12-methyl-tetradecanoyl, anteiso-C15) + L-serine → CMP + proton + Phosphatidylserine (12-methyl-tetradecanoyl, anteiso-C15)  (cytosol)
   Genes: ERR2221363.contigs.RAST.CDS.1927

87. anteisopentadecanoyl-phosphatidylserine decarboxylase (PSDAI15), EC 4.1.1.65
   proton + Phosphatidylserine (12-methyl-tetradecanoyl, anteiso-C15) → Carbon dioxide + Phosphatidylethanolamine (12-methyl-tetradecanoyl, anteiso-C15)  (cytosol)
   Genes: ERR2221363.contigs.RAST.CDS.1944

88. anteisoheptadecanoyl-glycerol-3-phosphate O-acyltransferase (G3PATAI17), EC 2.3.1.15
   fa12coa,Anteiso-C17:0 CoA Anteisoheptadecanoyl-CoA + Glycerol 3-phosphate → 1-anteisoheptadecanoyl-sn-glycerol 3-phosphate (14-methyl-hexadecanoyl, anteiso-C17) + Coenzyme A  (cytosol)
   Genes: ERR2221363.contigs.RAST.CDS.2955 and ERR2221363.contigs.RAST.CDS.1609

89. anteisoheptadecanoyl-1-acylglycerol-3-phosphate O-acyltransferase (ACOAAGPATAI17), EC 2.3.1.51
   1-anteisoheptadecanoyl-sn-glycerol 3-phosphate (14-methyl-hexadecanoyl, anteiso-C17) + fa12coa,Anteiso-C17:0 CoA Anteisoheptadecanoyl-CoA → Coenzyme A + 1,2-dianteisoheptadecanoyl-sn-glycerol 3-phosphate (14-methyl-hexadecanoyl, anteiso-C17)  (cytosol)
   Genes: ERR2221363.contigs.RAST.CDS.258 or ERR2221363.contigs.RAST.CDS.3059

90. anteisoheptadecanoyl-phosphatidate cytidylyltransferase (DASYNAI17), EC 2.7.7.41
   CTP + proton + 1,2-dianteisoheptadecanoyl-sn-glycerol 3-phosphate (14-methyl-hexadecanoyl, anteiso-C17) → CDP-1,2-dianteisoheptadecanoylglycerol (14-methyl-hexadecanoyl, anteiso-C17) + Diphosphate  (cytosol)
   Genes: ERR2221363.contigs.RAST.CDS.3019

91. anteisoheptadecanoyl-CDPdiacylglycerolsn-glycerol-3-phosphate 3-phosphatidyltransferase (PGSAAI17), EC 2.7.8.5
   CDP-1,2-dianteisoheptadecanoylglycerol (14-methyl-hexadecanoyl, anteiso-C17) + Glycerol 3-phosphate → CMP + proton + Phosphatidylglycerophosphate (14-methyl-hexadecanoyl, anteiso-C17)  (cytosol)
   Genes: ERR2221363.contigs.RAST.CDS.1832

92. anteisoheptadecanoyl-Phosphatidylglycerophosphate phosphohydrolase (PGPPAI17), EC 3.1.3.27
   Water + Phosphatidylglycerophosphate (14-methyl-hexadecanoyl, anteiso-C17) → Phosphatidylglycerol (14-methyl-hexadecanoyl, anteiso-C17) + hydrogenphosphate  (cytosol)
   Genes: ERR2221363.contigs.RAST.CDS.2830